Pathway: Benzoate degradation - Listeria seeligeri
KEGG pathway lsg00362
Organism: Listeria seeligeri (Prokaryotes > Bacteria > Bacilli > Listeria)
Genes are placed on KEGG's reference pathway by orthology. The organism may not use every step.
Class: Metabolism > Xenobiotics biodegradation and metabolism

## Reactions
  Catechol => 2-Hydroxymuconate semialdehyde. Catechol + Oxygen <=> 2-Hydroxymuconate semialdehyde (R00816, EC 1.13.11.2). Catalysed by catechol 2,3-dioxygenase: lse_0562.
  2-Hydroxymuconate <=> gamma-Oxalocrotonate (R03966, EC 5.3.2.6). Catalysed by 4-oxalocrotonate tautomerase: lse_2471.
  2-Carboxy-2,5-dihydro-5-oxofuran-2-acetate <=> 2-Oxo-2,3-dihydrofuran-5-acetate. 2-Carboxy-2,5-dihydro-5-oxofuran-2-acetate <=> 2-Oxo-2,3-dihydrofuran-5-acetate + CO2 (R03470, EC 4.1.1.44). Catalysed by 4-carboxymuconolactone decarboxylase: lse_2451, lse_1757.
  Acetoacetyl-CoA => Acetyl-CoA. 2 Acetyl-CoA <=> CoA + Acetoacetyl-CoA (R00238, EC 2.3.1.9). Catalysed by acetyl-CoA C-acetyltransferase: lse_1333.
  3-Sulfocatechol => 2-Hydroxymuconate. 3-Sulfocatechol + Oxygen + H2O <=> 2-Hydroxymuconate + Sulfite (R07795, EC 1.13.11.2). Catalysed by catechol 2,3-dioxygenase: lse_0562.
